7-cyano-7-deazaguanine biosynthesis in Natronorubrum halalkaliphilum

Class: Purine metabolism. Proteins placed by automatic annotation (unreviewed entries).

Member: 7-carboxy-7-deazaguanine synthase (EC 4.3.99.3). Genes: queE (GS429_17050, A0A6B0VRY8)
  6-carboxy-5,6,7,8-tetrahydropterin + H(+) = 7-carboxy-7-carbaguanine + NH4(+) [RHEA:27974]
Member: 7-cyano-7-deazaguanine synthase (EC 6.3.4.20). Genes: queC (GS429_17045, A0A6B0VQY0)
  7-carboxy-7-carbaguanine + NH4(+) + 2 ATP = 7-cyano-7-carbaguanine + 2 AMP + 2 diphosphate + 2 H(+) [RHEA:27982]
